TRNA-queuosine biosynthesis in Candidatus Electrothrix aarhusensis

Class: tRNA modification. Proteins placed by automatic annotation (unreviewed entries).

Member: tRNA-guanosine(34) preQ1 transglycosylase (EC 2.4.2.29). Genes: tgt (H206_00506, A0A444J2W1)
  7-aminomethyl-7-carbaguanine + guanosine(34) in tRNA = 7-aminomethyl-7-carbaguanosine(34) in tRNA + guanine [RHEA:24104]
Member: S-adenosylmethionine:tRNA ribosyltransferase-isomerase (EC 2.4.99.17). Genes: queA (H206_03156, A0A3S3U6B1)
  7-aminomethyl-7-carbaguanosine(34) in tRNA + S-adenosyl-L-methionine = epoxyqueuosine(34) in tRNA + adenine + L-methionine + 2 H(+) [RHEA:32155]
Member: epoxyqueuosine reductase (EC 1.17.99.6). Genes: queH (H206_02692, A0A3S3QRB8)
  epoxyqueuosine(34) in tRNA + AH2 = queuosine(34) in tRNA + A + H2O [RHEA:32159]
